Organism: Rattus norvegicus (translated from human by orthology)
Evidence: text mining, prediction, high-throughput screens or automatic expansion of pathway diagrams; not curated as such by hand

Text-mined or predicted regulation:
1. Transcription factors without a cited paper, each regulates transcription of [this gene product]: A0A8I5ZMQ8, E2f4, Hnf4a [PAZAR, DoRothEA confidence D]; A0A8I6ASJ8, A6KIC0, Arid2, Etv1, Foxj2, Irf2, Tgif2 [ReMap, DoRothEA confidence D]; A6IXY6, A6JIQ4, A6K7B1, Ep300 [ENCODE-proximal]; Cux1 [ARACNe-GTEx, ReMap, DoRothEA confidence C]; Egr1 [ARACNe-GTEx, ENCODE-proximal, PAZAR, DoRothEA confidence D]; Ets1 [ARACNe-GTEx, PAZAR, DoRothEA confidence D]; Etv4 [HOCOMOCO, ReMap, DoRothEA confidence C]; Foxa1 [ENCODE-proximal, PAZAR, DoRothEA confidence D]; Sp4 [HOCOMOCO, JASPAR, ReMap, DoRothEA confidence C]; Tfap2c [JASPAR, PAZAR, DoRothEA confidence C]; Zfx [JASPAR, ReMap, DoRothEA confidence C]

Target: A0A0G2K8C4
Identifier: A0A0G2K8C4